L-cysteine biosynthesis in Natronosporangium hydrolyticum

Class: Amino-acid biosynthesis. Proteins placed by automatic annotation (unreviewed entries).

Sub-pathway: L-cysteine from L-homocysteine and L-serine
Step 1 of 2: cystathionine beta-synthase (EC 4.2.1.22). Genes: JQS43_21690 (A0A895YHT8)
  L-homocysteine + L-serine = L,L-cystathionine + H2O [RHEA:10112]
